# SLC24A2
Organism: Homo sapiens
Evidence: text mining, prediction, high-throughput screens or automatic expansion of pathway diagrams; not curated as such by hand
Identifier: Q9UI40
Protein name: Sodium/potassium/calcium exchanger 2

Text-mined or predicted regulation:
CSNK1A1 (Casein kinase I isoform alpha) acts on SLC24A2 [NetworKIN; PMID 17570479]
RPS6KA3 (Ribosomal protein S6 kinase alpha-3) acts on SLC24A2 [NetworKIN; PMID 17570479]
Transcription factors without a cited paper, each regulates transcription of SLC24A2: CEBPA, CTCF, EGR1, FOS, GATA2, RUNX1, STAT1, TFAP2C [PAZAR, DoRothEA confidence D]; FOXA1 [HOCOMOCO, JASPAR, PAZAR, DoRothEA confidence C]; ZNF274 [ReMap, DoRothEA confidence D]
Phosphorylation at Ser334 by RPS6KA3 [KEA; PMID 17570479]